# External stimuli response > symbiont > lipid biosynthesis > glycerol-3-phosphate acyl transferase (RAM2)

Organism: Selaginella moellendorffii
Source: MapMan bin assignment (PLAZA 5.0)

Genes assigned to this bin (1):
- SMO230G0108

Identifier: 26.10.3.2
Parent bin: External stimuli response > symbiont > lipid biosynthesis
